superpathway of purines degradation in plants in Penicillium fuscoglaucum
Subsystem of Pfuscoglaucum (Penicillium-GEMs), a genome-scale metabolic model of Penicillium fuscoglaucum. It holds 4 reactions and 4 genes.
The model file names no subsystems; reactions are grouped by the subsystem or pathway that their identifiers have in BiGG, VMH, KEGG or MetaCyc, so a group may be only a fragment of its pathway.

1. no name ENZRXN-17019
   GMP + H2O -> guanosine + phosphate  (CCO-CYTOSOL)
   Genes: PfusFM041S218-1g14045 or PfusFM041S218-1g14046

2. no name ENZRXN-3328
   urate + oxygen + H2O -> 5-hydroxyisourate + hydrogen peroxide  (CCO-CYTOSOL)
   Genes: PfusFM041S081-1g10281

3. no name ENZRXN66-18857
   H2O + XMP -> xanthosine + phosphate  (CCO-CYTOSOL)
   Genes: PfusFM041S218-1g14045 or PfusFM041S218-1g14046

4. no name ENZRXN-17047
   H+ + H2O + AMP -> ammonium + IMP  (CCO-CYTOSOL)
   Genes: PfusFM041S019-1g04121